Aminobenzoate degradation - Gloeothece verrucosa
KEGG pathway cyj00627
Organism: Gloeothece verrucosa (Prokaryotes > Bacteria > Cyanobacteriota > Gloeothece)
Genes are placed on KEGG's reference pathway by orthology. The organism may not use every step.
Class: Metabolism > Xenobiotics biodegradation and metabolism

Reactions:
  Benzoyl phosphate => Benzoate. Benzoyl phosphate + H2O <=> Benzoate + Orthophosphate (R01421, EC 3.6.1.7). Catalysed by acylphosphatase: Cyan7822_1071.
  Phenol => 4-Hydroxybenzoate. 4-Hydroxybenzoate <=> Phenol + CO2 (R01238, EC 4.1.1.61). Catalysed by flavin prenyltransferase: Cyan7822_5444.
  Benzamide => Benzoate. Benzamide + H2O <=> Benzoate + Ammonia (R05590, EC 3.5.1.4). Catalysed by amidase: Cyan7822_4763.
